One subsystem of AGORA2 Bifidobacterium adolescentis ERR2230053, a genome-scale metabolic model of Bifidobacterium adolescentis ERR2230053, version 2.01: 13 reactions and 15 genes.

- Glyceraldehyde 3-phosphate + H+ + Pyruvate -> CO2 + 1-deoxy-D-xylulose 5-phosphate in the cytosol. 1-deoxy-D-xylulose 5-phosphate synthase (EC 4.1.3.37), encoded by ERR2230053.contigs.RAST.CDS.2939 or ERR2230053.contigs.RAST.CDS.903.
- 1-deoxy-D-xylulose 5-phosphate + H+ + NADPH <-> 2-C-methyl-D-erythritol 4-phosphate + NADP+ in the cytosol. 1-deoxy-D-xylulose reductoisomerase, reversible (EC 1.1.1.267), encoded by ERR2230053.contigs.RAST.CDS.2539 or ERR2230053.contigs.RAST.CDS.1568 or ERR2230053.contigs.RAST.CDS.1371.
- 2-C-methyl-D-erythritol 4-phosphate + CTP + H+ -> 4-(cytidine 5-diphospho)-2-C-methyl-D-erythritol + Diphosphate in the cytosol. 2-C-methyl-D-erythritol 4-phosphate cytidylyltransferase (EC 2.7.7.60), encoded by ERR2230053.contigs.RAST.CDS.130 or ERR2230053.contigs.RAST.CDS.3181.
- 4-(cytidine 5-diphospho)-2-C-methyl-D-erythritol + ATP -> 2-phospho-4-(cytidine 5-diphospho)-2-C-methyl-D-erythritol + ADP + H+ in the cytosol. 4-(cytidine 5-diphospho)-2-C-methyl-D-erythritol kinase (EC 2.7.1.148), encoded by ERR2230053.contigs.RAST.CDS.1033 or ERR2230053.contigs.RAST.CDS.3498.
- 2-phospho-4-(cytidine 5-diphospho)-2-C-methyl-D-erythritol -> 2-C-methyl-D-erythritol 2,4-cyclodiphosphate + CMP in the cytosol. 2-C-methyl-D-erythritol 2,4-cyclodiphosphate synthase (EC 4.6.1.12), encoded by ERR2230053.contigs.RAST.CDS.2113 or ERR2230053.contigs.RAST.CDS.944.
- 2-C-methyl-D-erythritol 2,4-cyclodiphosphate + NADH -> 1-hydroxy-2-methyl-2-(E)-butenyl 4-diphosphate + H2O + NAD+ in the cytosol. 2C-methyl-D-erythritol 2,4 cyclodiphosphate dehydratase (EC 1.17.7.1), encoded by ERR2230053.contigs.RAST.CDS.1372 or ERR2230053.contigs.RAST.CDS.2540.
- 1-hydroxy-2-methyl-2-(E)-butenyl 4-diphosphate + H+ + NADH -> Dimethylallyl diphosphate + H2O + NAD+ in the cytosol. 1-hydroxy-2-methyl-2-(E)-butenyl 4-diphosphate reductase (dmpp) (EC 1.17.1.2), encoded by ERR2230053.contigs.RAST.CDS.2640 or ERR2230053.contigs.RAST.CDS.1641.
- 1-hydroxy-2-methyl-2-(E)-butenyl 4-diphosphate + H+ + NADPH <-> Dimethylallyl diphosphate + H2O + NADP+ in the cytosol. 4-hydroxy-3-methylbut-2-enyl diphosphate reductase (NADP), reversible (EC 1.17.1.2), encoded by ERR2230053.contigs.RAST.CDS.2640 or ERR2230053.contigs.RAST.CDS.1641.
- 1-hydroxy-2-methyl-2-(E)-butenyl 4-diphosphate + H+ + NADH -> H2O + Isopentenyl diphosphate + NAD+ in the cytosol. 1-hydroxy-2-methyl-2-(E)-butenyl 4-diphosphate reductase (ipdp) (EC 1.17.1.2), encoded by ERR2230053.contigs.RAST.CDS.2640 or ERR2230053.contigs.RAST.CDS.1641.
- all-trans-Heptaprenyl diphosphate + Isopentenyl diphosphate -> all-trans-Octaprenyl diphosphate + Diphosphate in the cytosol. all-trans-Heptaprenyltransferase (EC 2.5.1.90), no gene assigned.
- all-trans-Hexaprenyl diphosphate + Isopentenyl diphosphate -> all-trans-Heptaprenyl diphosphate + Diphosphate in the cytosol. trans-hexaprenyltranstransferase (EC 2.5.1.30), no gene assigned.
- Farnesyl diphosphate + 3 Isopentenyl diphosphate -> all-trans-Hexaprenyl diphosphate + 3 Diphosphate in the cytosol. Hexaprenyl-pyrophosphate-synthase (EC 2.5.1.83), no gene assigned.
- 1-hydroxy-2-methyl-2-(E)-butenyl 4-diphosphate + H+ + NADPH -> H2O + Isopentenyl diphosphate + NADP+ in the cytosol. isopentenyl-diphosphateNAD(P)+ oxidoreductase (EC 1.17.1.2), encoded by ERR2230053.contigs.RAST.CDS.2640 or ERR2230053.contigs.RAST.CDS.1641.

Genes: ERR2230053.contigs.RAST.CDS.1033, ERR2230053.contigs.RAST.CDS.3498, ERR2230053.contigs.RAST.CDS.2640, ERR2230053.contigs.RAST.CDS.1641, ERR2230053.contigs.RAST.CDS.2539, ERR2230053.contigs.RAST.CDS.1568, ERR2230053.contigs.RAST.CDS.1371, ERR2230053.contigs.RAST.CDS.2939, ERR2230053.contigs.RAST.CDS.903, ERR2230053.contigs.RAST.CDS.1372, ERR2230053.contigs.RAST.CDS.2540, ERR2230053.contigs.RAST.CDS.2113, ERR2230053.contigs.RAST.CDS.944, ERR2230053.contigs.RAST.CDS.130, ERR2230053.contigs.RAST.CDS.3181

Subsystem: Terpenoid backbone biosynthesis